# Glyoxylate and dicarboxylate metabolism - Salicibibacter cibi
KEGG pathway scib00630
Organism: Salicibibacter cibi (Prokaryotes > Bacteria > Bacilli > Salicibibacter)
Projected from a reference pathway through KEGG orthologs, so not all of it need apply to this organism.
Class: Metabolism > Carbohydrate metabolism

Glyoxylate cycle (module M00012, complete in this genome):
1. Acetyl-CoA + Oxaloacetate <=> Citrate. Citrate + CoA <=> Acetyl-CoA + H2O + Oxaloacetate (R00351, EC 2.3.3.1, 2.3.3.5). Catalysed by citrate synthase: mmgD (HUG20_05440), citZ (HUG20_15165).
2. Citrate <=> cis-Aconitate. Citrate <=> cis-Aconitate + H2O (R01325, EC 4.2.1.3). Catalysed by aconitate hydratase: acnA (HUG20_09665).
3. cis-Aconitate <=> Isocitrate. Isocitrate <=> cis-Aconitate + H2O (R01900, EC 4.2.1.3). Catalysed by aconitate hydratase: acnA.
4. Isocitrate => Glyoxylate. Isocitrate <=> Succinate + Glyoxylate (R00479, EC 4.1.3.1). Catalysed by isocitrate/methylisocitrate lyase: aceA (HUG20_14650).
5. Acetyl-CoA + Glyoxylate <=> (S)-Malate. (S)-Malate + CoA <=> Acetyl-CoA + H2O + Glyoxylate (R00472, EC 2.3.3.9). Catalysed by malate synthase: HUG20_14600.
6. (S)-Malate <=> Oxaloacetate. (S)-Malate + NAD+ <=> Oxaloacetate + NADH + H+ (R00342, EC 1.1.1.37). Catalysed by malate dehydrogenase: mdh (HUG20_15155).

Further reactions:
  Acetyl-CoA => Acetoacetyl-CoA. 2 Acetyl-CoA <=> CoA + Acetoacetyl-CoA (R00238, EC 2.3.1.9). Catalysed by acetyl-CoA C-acetyltransferase: HUG20_09510, HUG20_10445, HUG20_10555, HUG20_10595, HUG20_10630, HUG20_11705, HUG20_11895, HUG20_18330.
  Acetoacetyl-CoA => (R)-3-Hydroxybutanoyl-CoA. (R)-3-Hydroxybutanoyl-CoA + NADP+ <=> Acetoacetyl-CoA + NADPH + H+ (R01977, EC 1.1.1.36). Catalysed by acetoacetyl-CoA reductase: HUG20_10725.
  2-Phosphoglycolate => Glycolate. 2-Phosphoglycolate + H2O <=> Glycolate + Orthophosphate (R01334, EC 3.1.3.18). Catalysed by phosphoglycolate phosphatase: HUG20_03435.
  Glycolate + Oxygen <=> Glyoxylate + Hydrogen peroxide (R00475, EC 1.1.3.15). Catalysed by glycolate dehydrogenase FAD-linked subunit: HUG20_06945, HUG20_14620; glycolate dehydrogenase FAD-binding subunit: HUG20_14630; glycolate dehydrogenase iron-sulfur subunit: HUG20_14625.
  Hydrogen peroxide => Oxygen. 2 Hydrogen peroxide <=> Oxygen + 2 H2O (R00009, EC 1.11.1.6). Catalysed by catalase: HUG20_05710, HUG20_09325, HUG20_12875, HUG20_12920, HUG20_16030.
  Glyoxylate + L-Glutamate => 2-Oxoglutarate + Glycine. Glycine + 2-Oxoglutarate <=> Glyoxylate + L-Glutamate (R00372, EC 2.6.1.-). Catalysed by 2-aminoadipate transaminase: HUG20_13915.
  Glyoxylate => Glycine. L-Alanine + Glyoxylate <=> Pyruvate + Glycine (R00369, EC 2.6.1.-). Catalysed by 2-aminoadipate transaminase: HUG20_13915.
  Glycine => L-Serine. 5,10-Methylenetetrahydrofolate + Glycine + H2O <=> Tetrahydrofolate + L-Serine (R00945, EC 2.1.2.1). Catalysed by glycine hydroxymethyltransferase: HUG20_05265, HUG20_14700, HUG20_18215.
  Hydroxypyruvate => D-Glycerate. D-Glycerate + NAD+ <=> Hydroxypyruvate + NADH + H+ (R01388, EC 1.1.1.26, 1.1.1.81). Catalysed by glyoxylate reductase: HUG20_02880; glyoxylate/hydroxypyruvate/2-ketogluconate reductase: HUG20_02180, HUG20_14010.
  Hydroxypyruvate => D-Glycerate. D-Glycerate + NADP+ <=> Hydroxypyruvate + NADPH + H+ (R01392, EC 1.1.1.79, 1.1.1.81). Catalysed by glyoxylate/hydroxypyruvate/2-ketogluconate reductase: HUG20_02180, HUG20_14010.
  Glycine => Ammonia. Glycine + Tetrahydrofolate + NAD+ <=> 5,10-Methylenetetrahydrofolate + Ammonia + CO2 + NADH + H+ (R01221, EC 1.4.1.27). Catalysed by glycine cleavage system P protein (glycine dehydrogenase) subunit 1: gcvPA (HUG20_07550); glycine cleavage system P protein (glycine dehydrogenase) subunit 2: gcvPB (HUG20_07555); dihydrolipoyl dehydrogenase: lpdA (HUG20_07750), lpdA (HUG20_12660); glycine cleavage system T protein (aminomethyltransferase): gcvT (HUG20_07545); glycine cleavage system H protein: gcvH (HUG20_14685), gcvH (HUG20_16530).
  Formate <=> CO2. Formate + NAD+ <=> H+ + CO2 + NADH (R00519, EC 1.17.1.9). Catalysed by formate dehydrogenase major subunit: fdhF (HUG20_02680).
  Glycolate <=> Glyoxylate. Glycolate + NADP+ <=> Glyoxylate + NADPH + H+ (R00465, EC 1.1.1.79). Catalysed by glyoxylate/hydroxypyruvate/2-ketogluconate reductase: HUG20_02180, HUG20_14010.
  Glycolate => Glyoxylate. Glycolate + Acceptor <=> Glyoxylate + Reduced acceptor (R00476, EC 1.1.99.14). Catalysed by glycolate dehydrogenase FAD-linked subunit: HUG20_06945, HUG20_14620; glycolate dehydrogenase FAD-binding subunit: HUG20_14630; glycolate dehydrogenase iron-sulfur subunit: HUG20_14625.
  Glycolate <=> Glyoxylate. Glycolate + NAD+ <=> Glyoxylate + NADH + H+ (R00717, EC 1.1.1.26). Catalysed by glyoxylate reductase: HUG20_02880.
  L-Glutamate => L-Glutamine. ATP + L-Glutamate + Ammonia <=> ADP + Orthophosphate + L-Glutamine (R00253, EC 6.3.1.2). Catalysed by glutamine synthetase: glnA (HUG20_09880).
  D-Glycerate => 2-Phospho-D-glycerate. D-Glycerate + ATP <=> 2-Phospho-D-glycerate + ADP (R08572, EC 2.7.1.165). Catalysed by glycerate 2-kinase: HUG20_05195.
  Acetate => Acetyl-CoA. ATP + Acetate + CoA <=> AMP + Diphosphate + Acetyl-CoA (R00235, EC 6.2.1.1). Catalysed by acetyl-CoA synthetase: HUG20_03675, HUG20_10700, HUG20_11840, acsA (HUG20_15540), acsA (HUG20_18510).
  N-Formylderivatives => Formate. Formamide + H2O <=> Formate + Ammonia (R00524, EC 3.5.1.49). Catalysed by formamidase: HUG20_14300.
  N-Formylderivatives => Formate. 10-Formyltetrahydrofolate + H2O <=> Formate + Tetrahydrofolate (R00944, EC 3.5.1.10). Catalysed by formyltetrahydrofolate deformylase: purU (HUG20_04950).
  N-Formylderivatives => Formate. L-Formylkynurenine + H2O <=> Formate + L-Kynurenine (R01959, EC 3.5.1.9). Catalysed by arylformamidase: kynB (HUG20_01130).
  meso-Tartaric acid <=> 2-Hydroxy-3-oxosuccinate. meso-Tartaric acid + NAD+ <=> 2-Hydroxy-3-oxosuccinate + NADH + H+ (R02545, EC 1.1.1.93). Catalysed by tartrate dehydrogenase/decarboxylase / D-malate dehydrogenase: HUG20_05180, HUG20_10850.
  (R,R)-Tartaric acid <=> 2-Hydroxy-3-oxosuccinate. (R,R)-Tartaric acid + NAD+ <=> 2-Hydroxy-3-oxosuccinate + NADH + H+ (R06180, EC 1.1.1.93). Catalysed by tartrate dehydrogenase/decarboxylase / D-malate dehydrogenase: HUG20_05180, HUG20_10850.

Compounds on the reference map, across all species:
Oxygen; CO2; Ammonia; Pyruvate; Acetyl-CoA; L-Glutamate; 2-Oxoglutarate; Hydrogen peroxide; Acetate; Oxaloacetate; Glycine; Succinate; Glyoxylate; L-Aspartate; Formate; L-Glutamine; L-Serine; Succinyl-CoA; Propanoyl-CoA; Glycerone phosphate; Butanoyl-CoA; (S)-Malate; Citrate; Glycolate; Hydroxypyruvate; 3-Phospho-D-glycerate; Oxalate; D-Glycerate; Glycolaldehyde; Isocitrate; Oxalyl-CoA; Acetoacetyl-CoA; cis-Aconitate; meso-Tartaric acid; 2-Phospho-D-glycerate; (S)-Methylmalonyl-CoA; Formyl-CoA; Crotonoyl-CoA; Pentanoyl-CoA; (R,R)-Tartaric acid; Dihydroxyfumarate; 2-Phosphoglycolate; 4-Hydroxy-2-oxoglutarate; 2-Hydroxy-3-oxopropanoate; D-Ribulose 1,5-bisphosphate; (R)-Methylmalonyl-CoA; Ethylene glycol; Mesaconate; 3-Ethylmalate; 3-Oxalomalate; 3-Propylmalate; Formyl phosphate; 2-Hydroxy-3-oxoadipate; 2-Hydroxy-3-oxosuccinate; trans-2,3-Epoxysuccinate; (R)-3-Hydroxybutanoyl-CoA; L-threo-3-Methylaspartate; L-Malyl-CoA; Iminoaspartate; L-erythro-3-Methylmalyl-CoA; 2-Methylfumaryl-CoA; N-Formylderivatives; (2S)-Ethylmalonyl-CoA; (2S)-Methylsuccinyl-CoA; D-erythro-3-Hydroxyaspartate; (2R)-Ethylmalonyl-CoA; D-Ribulose 1-phosphate

Modules complete in this genome:
  Glyoxylate cycle (M00012)
  Glycine cleavage system (M00621)

Related pathways:
  Glycolysis / Gluconeogenesis; Citrate cycle (TCA cycle); Pentose phosphate pathway; Ascorbate and aldarate metabolism; Fatty acid degradation; Purine metabolism; Alanine, aspartate and glutamate metabolism; Glycine, serine and threonine metabolism; Cysteine and methionine metabolism; Pyruvate metabolism; Carbon fixation by Calvin cycle; Vitamin B6 metabolism; Nitrogen metabolism
